Gut microbiome atlas model msp_2054: Taurine and hypotaurine metabolism
Organism: unclassified Ruminococcaceae (metagenomic species pangenome msp_2054)
3 reactions.
The model file names no subsystems; reactions are grouped by the subsystem or pathway that their identifiers have in BiGG, VMH, KEGG or MetaCyc, so a group may be only a fragment of its pathway.

1. ATP:acetate phosphotransferase, EC 2.7.2.1, 2.7.2.15
   ADP + Acetylphosphate => ATP + Acetate + H+  (cytosol)

2. rxn01758
   H2O + NAD + 3-Sulfinoalanine => NADH + H+ + L-Cysteate  (cytosol)

3. (5-Glutamyl)-peptide:amino-acid 5-glutamyltransferase, EC 2.3.2.2
   H+ + Taurine + (5-L-Glutamyl)-peptide <=> 5-Glutamyl-taurine + Peptide  (cytosol)